# PGSC0003DMG400000008 targets (part 2 of 6)

Organism: Solanum tuberosum
Source: PlantRegMap
Method: promoter scan with the factor's binding motif, no further support

Genes with the motif in their promoter, continued:
PGSC0003DMG400007357 PGSC0003DMG400007358 PGSC0003DMG400007360 PGSC0003DMG400007379 PGSC0003DMG400007383 PGSC0003DMG400007384 PGSC0003DMG400007404 PGSC0003DMG400007422 PGSC0003DMG400007424 PGSC0003DMG400007429 PGSC0003DMG400007431 PGSC0003DMG400007432 PGSC0003DMG400007437 PGSC0003DMG400007442 PGSC0003DMG400007537 PGSC0003DMG400007545 PGSC0003DMG400007547 PGSC0003DMG400007555 PGSC0003DMG400007559 PGSC0003DMG400007560 PGSC0003DMG400007564 PGSC0003DMG400007579 PGSC0003DMG400007588 PGSC0003DMG400007595 PGSC0003DMG400007627
PGSC0003DMG400007658 PGSC0003DMG400007682 PGSC0003DMG400007702 PGSC0003DMG400007705 PGSC0003DMG400007706 PGSC0003DMG400007708 PGSC0003DMG400007715 PGSC0003DMG400007718 PGSC0003DMG400007729 PGSC0003DMG400007733 PGSC0003DMG400007734 PGSC0003DMG400007755 PGSC0003DMG400007756 PGSC0003DMG400007788 PGSC0003DMG400007789 PGSC0003DMG400007791 PGSC0003DMG400007797 PGSC0003DMG400007812 PGSC0003DMG400007816 PGSC0003DMG400007820 PGSC0003DMG400007830 PGSC0003DMG400007832 PGSC0003DMG400007836 PGSC0003DMG400007842 PGSC0003DMG400007855
PGSC0003DMG400007858 PGSC0003DMG400007860 PGSC0003DMG400007861 PGSC0003DMG400007862 PGSC0003DMG400007864 PGSC0003DMG400007867 PGSC0003DMG400007870 PGSC0003DMG400007872 PGSC0003DMG400007873 PGSC0003DMG400007880 PGSC0003DMG400007882 PGSC0003DMG400007884 PGSC0003DMG400007887 PGSC0003DMG400007889 PGSC0003DMG400007898 PGSC0003DMG400007902 PGSC0003DMG400007905 PGSC0003DMG400007909 PGSC0003DMG400007917 PGSC0003DMG400007920 PGSC0003DMG400007943 PGSC0003DMG400007946 PGSC0003DMG400007951 PGSC0003DMG400007961 PGSC0003DMG400007967
PGSC0003DMG400007978 PGSC0003DMG400007979 PGSC0003DMG400007993 PGSC0003DMG400007996 PGSC0003DMG400008001 PGSC0003DMG400008006 PGSC0003DMG400008007 PGSC0003DMG400008021 PGSC0003DMG400008031 PGSC0003DMG400008043 PGSC0003DMG400008052 PGSC0003DMG400008053 PGSC0003DMG400008056 PGSC0003DMG400008064 PGSC0003DMG400008077 PGSC0003DMG400008078 PGSC0003DMG400008095 PGSC0003DMG400008096 PGSC0003DMG400008101 PGSC0003DMG400008103 PGSC0003DMG400008111 PGSC0003DMG400008113 PGSC0003DMG400008118 PGSC0003DMG400008124 PGSC0003DMG400008127
PGSC0003DMG400008131 PGSC0003DMG400008135 PGSC0003DMG400008137 PGSC0003DMG400008142 PGSC0003DMG400008143 PGSC0003DMG400008145 PGSC0003DMG400008146 PGSC0003DMG400008149 PGSC0003DMG400008150 PGSC0003DMG400008154 PGSC0003DMG400008160 PGSC0003DMG400008162 PGSC0003DMG400008164 PGSC0003DMG400008173 PGSC0003DMG400008193 PGSC0003DMG400008199 PGSC0003DMG400008203 PGSC0003DMG400008212 PGSC0003DMG400008214 PGSC0003DMG400008218 PGSC0003DMG400008220 PGSC0003DMG400008222 PGSC0003DMG400008223 PGSC0003DMG400008242 PGSC0003DMG400008245
PGSC0003DMG400008249 PGSC0003DMG400008261 PGSC0003DMG400008264 PGSC0003DMG400008266 PGSC0003DMG400008268 PGSC0003DMG400008306 PGSC0003DMG400008307 PGSC0003DMG400008308 PGSC0003DMG400008311 PGSC0003DMG400008324 PGSC0003DMG400008326 PGSC0003DMG400008352 PGSC0003DMG400008355 PGSC0003DMG400008367 PGSC0003DMG400008368 PGSC0003DMG400008371 PGSC0003DMG400008372 PGSC0003DMG400008381 PGSC0003DMG400008382 PGSC0003DMG400008408 PGSC0003DMG400008415 PGSC0003DMG400008422 PGSC0003DMG400008439 PGSC0003DMG400008444 PGSC0003DMG400008450
PGSC0003DMG400008454 PGSC0003DMG400008456 PGSC0003DMG400008457 PGSC0003DMG400008462 PGSC0003DMG400008490 PGSC0003DMG400008492 PGSC0003DMG400008493 PGSC0003DMG400008497 PGSC0003DMG400008499 PGSC0003DMG400008501 PGSC0003DMG400008504 PGSC0003DMG400008510 PGSC0003DMG400008513 PGSC0003DMG400008518 PGSC0003DMG400008530 PGSC0003DMG400008535 PGSC0003DMG400008542 PGSC0003DMG400008546 PGSC0003DMG400008551 PGSC0003DMG400008552 PGSC0003DMG400008555 PGSC0003DMG400008574 PGSC0003DMG400008576 PGSC0003DMG400008579 PGSC0003DMG400008580
PGSC0003DMG400008584 PGSC0003DMG400008588 PGSC0003DMG400008597 PGSC0003DMG400008599 PGSC0003DMG400008611 PGSC0003DMG400008617 PGSC0003DMG400008619 PGSC0003DMG400008622 PGSC0003DMG400008629 PGSC0003DMG400008636 PGSC0003DMG400008637 PGSC0003DMG400008639 PGSC0003DMG400008640 PGSC0003DMG400008658 PGSC0003DMG400008662 PGSC0003DMG400008690 PGSC0003DMG400008691 PGSC0003DMG400008697 PGSC0003DMG400008712 PGSC0003DMG400008715 PGSC0003DMG400008732 PGSC0003DMG400008733 PGSC0003DMG400008737 PGSC0003DMG400008738 PGSC0003DMG400008744
PGSC0003DMG400008745 PGSC0003DMG400008752 PGSC0003DMG400008754 PGSC0003DMG400008761 PGSC0003DMG400008782 PGSC0003DMG400008787 PGSC0003DMG400008814 PGSC0003DMG400008817 PGSC0003DMG400008818 PGSC0003DMG400008820 PGSC0003DMG400008823 PGSC0003DMG400008831 PGSC0003DMG400008833 PGSC0003DMG400008839 PGSC0003DMG400008840 PGSC0003DMG400008844 PGSC0003DMG400008846 PGSC0003DMG400008850 PGSC0003DMG400008860 PGSC0003DMG400008871 PGSC0003DMG400008872 PGSC0003DMG400008876 PGSC0003DMG400008877 PGSC0003DMG400008884 PGSC0003DMG400008891
PGSC0003DMG400008898 PGSC0003DMG400008904 PGSC0003DMG400008906 PGSC0003DMG400008910 PGSC0003DMG400008912 PGSC0003DMG400008917 PGSC0003DMG400008925 PGSC0003DMG400008930 PGSC0003DMG400008931 PGSC0003DMG400008935 PGSC0003DMG400008938 PGSC0003DMG400008940 PGSC0003DMG400008942 PGSC0003DMG400008947 PGSC0003DMG400008948 PGSC0003DMG400008949 PGSC0003DMG400008950 PGSC0003DMG400008951 PGSC0003DMG400008952 PGSC0003DMG400008954 PGSC0003DMG400008956 PGSC0003DMG400008958 PGSC0003DMG400008960 PGSC0003DMG400008961 PGSC0003DMG400008962
PGSC0003DMG400008966 PGSC0003DMG400008971 PGSC0003DMG400008974 PGSC0003DMG400008979 PGSC0003DMG400008980 PGSC0003DMG400008982 PGSC0003DMG400008984 PGSC0003DMG400008990 PGSC0003DMG400008993 PGSC0003DMG400008997 PGSC0003DMG400009002 PGSC0003DMG400009003 PGSC0003DMG400009005 PGSC0003DMG400009006 PGSC0003DMG400009007 PGSC0003DMG400009015 PGSC0003DMG400009017 PGSC0003DMG400009025 PGSC0003DMG400009033 PGSC0003DMG400009035 PGSC0003DMG400009036 PGSC0003DMG400009043 PGSC0003DMG400009044 PGSC0003DMG400009046 PGSC0003DMG400009047
PGSC0003DMG400009054 PGSC0003DMG400009055 PGSC0003DMG400009059 PGSC0003DMG400009065 PGSC0003DMG400009067 PGSC0003DMG400009069 PGSC0003DMG400009071 PGSC0003DMG400009077 PGSC0003DMG400009091 PGSC0003DMG400009096 PGSC0003DMG400009097 PGSC0003DMG400009098 PGSC0003DMG400009101 PGSC0003DMG400009108 PGSC0003DMG400009117 PGSC0003DMG400009118 PGSC0003DMG400009122 PGSC0003DMG400009125 PGSC0003DMG400009126 PGSC0003DMG400009130 PGSC0003DMG400009144 PGSC0003DMG400009146 PGSC0003DMG400009163 PGSC0003DMG400009166 PGSC0003DMG400009169
PGSC0003DMG400009172 PGSC0003DMG400009183 PGSC0003DMG400009213 PGSC0003DMG400009217 PGSC0003DMG400009225 PGSC0003DMG400009231 PGSC0003DMG400009234 PGSC0003DMG400009237 PGSC0003DMG400009245 PGSC0003DMG400009246 PGSC0003DMG400009247 PGSC0003DMG400009255 PGSC0003DMG400009257 PGSC0003DMG400009264 PGSC0003DMG400009266 PGSC0003DMG400009276 PGSC0003DMG400009277 PGSC0003DMG400009281 PGSC0003DMG400009282 PGSC0003DMG400009283 PGSC0003DMG400009284 PGSC0003DMG400009287 PGSC0003DMG400009309 PGSC0003DMG400009311 PGSC0003DMG400009313
PGSC0003DMG400009315 PGSC0003DMG400009316 PGSC0003DMG400009320 PGSC0003DMG400009324 PGSC0003DMG400009332 PGSC0003DMG400009337 PGSC0003DMG400009340 PGSC0003DMG400009341 PGSC0003DMG400009342 PGSC0003DMG400009343 PGSC0003DMG400009347 PGSC0003DMG400009349 PGSC0003DMG400009352 PGSC0003DMG400009381 PGSC0003DMG400009382 PGSC0003DMG400009386 PGSC0003DMG400009401 PGSC0003DMG400009407 PGSC0003DMG400009418 PGSC0003DMG400009420 PGSC0003DMG400009427 PGSC0003DMG400009428 PGSC0003DMG400009432 PGSC0003DMG400009435 PGSC0003DMG400009437
PGSC0003DMG400009451 PGSC0003DMG400009454 PGSC0003DMG400009456 PGSC0003DMG400009458 PGSC0003DMG400009464 PGSC0003DMG400009470 PGSC0003DMG400009472 PGSC0003DMG400009474 PGSC0003DMG400009479 PGSC0003DMG400009481 PGSC0003DMG400009483 PGSC0003DMG400009487 PGSC0003DMG400009509 PGSC0003DMG400009531 PGSC0003DMG400009544 PGSC0003DMG400009556 PGSC0003DMG400009671 PGSC0003DMG400009672 PGSC0003DMG400009687 PGSC0003DMG400009689 PGSC0003DMG400009690 PGSC0003DMG400009698 PGSC0003DMG400009699 PGSC0003DMG400009700 PGSC0003DMG400009702
PGSC0003DMG400009703 PGSC0003DMG400009704 PGSC0003DMG400009707 PGSC0003DMG400009710 PGSC0003DMG400009722 PGSC0003DMG400009747 PGSC0003DMG400009751 PGSC0003DMG400009760 PGSC0003DMG400009761 PGSC0003DMG400009763 PGSC0003DMG400009767 PGSC0003DMG400009773 PGSC0003DMG400009777 PGSC0003DMG400009778 PGSC0003DMG400009786 PGSC0003DMG400009793 PGSC0003DMG400009799 PGSC0003DMG400009800 PGSC0003DMG400009802 PGSC0003DMG400009808 PGSC0003DMG400009817 PGSC0003DMG400009824 PGSC0003DMG400009859 PGSC0003DMG400009865 PGSC0003DMG400009866
PGSC0003DMG400009867 PGSC0003DMG400009869 PGSC0003DMG400009877 PGSC0003DMG400009881 PGSC0003DMG400009884 PGSC0003DMG400009886 PGSC0003DMG400009890 PGSC0003DMG400009893 PGSC0003DMG400009898 PGSC0003DMG400009900 PGSC0003DMG400009904 PGSC0003DMG400009905 PGSC0003DMG400009914 PGSC0003DMG400009933 PGSC0003DMG400009935 PGSC0003DMG400009938 PGSC0003DMG400009947 PGSC0003DMG400009959 PGSC0003DMG400009961 PGSC0003DMG400009963 PGSC0003DMG400009964 PGSC0003DMG400009969 PGSC0003DMG400009971 PGSC0003DMG400009972 PGSC0003DMG400009976
PGSC0003DMG400009983 PGSC0003DMG400009986 PGSC0003DMG400009988 PGSC0003DMG400009990 PGSC0003DMG400009994 PGSC0003DMG400009996 PGSC0003DMG400009998 PGSC0003DMG400010000 PGSC0003DMG400010003 PGSC0003DMG400010009 PGSC0003DMG400010012 PGSC0003DMG400010017 PGSC0003DMG400010028 PGSC0003DMG400010037 PGSC0003DMG400010038 PGSC0003DMG400010042 PGSC0003DMG400010046 PGSC0003DMG400010048 PGSC0003DMG400010050 PGSC0003DMG400010054 PGSC0003DMG400010062 PGSC0003DMG400010065 PGSC0003DMG400010091 PGSC0003DMG400010093 PGSC0003DMG400010094
PGSC0003DMG400010097 PGSC0003DMG400010098 PGSC0003DMG400010100 PGSC0003DMG400010115 PGSC0003DMG400010117 PGSC0003DMG400010121 PGSC0003DMG400010126 PGSC0003DMG400010128 PGSC0003DMG400010129 PGSC0003DMG400010149 PGSC0003DMG400010150 PGSC0003DMG400010153 PGSC0003DMG400010158 PGSC0003DMG400010168 PGSC0003DMG400010175 PGSC0003DMG400010179 PGSC0003DMG400010186 PGSC0003DMG400010188 PGSC0003DMG400010208 PGSC0003DMG400010214 PGSC0003DMG400010221 PGSC0003DMG400010222 PGSC0003DMG400010223 PGSC0003DMG400010224 PGSC0003DMG400010228
PGSC0003DMG400010229 PGSC0003DMG400010231 PGSC0003DMG400010232 PGSC0003DMG400010235 PGSC0003DMG400010236 PGSC0003DMG400010250 PGSC0003DMG400010261 PGSC0003DMG400010262 PGSC0003DMG400010266 PGSC0003DMG400010267 PGSC0003DMG400010270 PGSC0003DMG400010274 PGSC0003DMG400010275 PGSC0003DMG400010286 PGSC0003DMG400010289 PGSC0003DMG400010297 PGSC0003DMG400010316 PGSC0003DMG400010327 PGSC0003DMG400010333 PGSC0003DMG400010334 PGSC0003DMG400010337 PGSC0003DMG400010353 PGSC0003DMG400010369 PGSC0003DMG400010370 PGSC0003DMG400010373
PGSC0003DMG400010389 PGSC0003DMG400010393 PGSC0003DMG400010397 PGSC0003DMG400010403 PGSC0003DMG400010404 PGSC0003DMG400010408 PGSC0003DMG400010413 PGSC0003DMG400010417 PGSC0003DMG400010419 PGSC0003DMG400010429 PGSC0003DMG400010431 PGSC0003DMG400010438 PGSC0003DMG400010443 PGSC0003DMG400010444 PGSC0003DMG400010446 PGSC0003DMG400010447 PGSC0003DMG400010471 PGSC0003DMG400010472 PGSC0003DMG400010476 PGSC0003DMG400010485 PGSC0003DMG400010491 PGSC0003DMG400010497 PGSC0003DMG400010500 PGSC0003DMG400010507 PGSC0003DMG400010508
PGSC0003DMG400010509 PGSC0003DMG400010527 PGSC0003DMG400010530 PGSC0003DMG400010532 PGSC0003DMG400010544 PGSC0003DMG400010546 PGSC0003DMG400010547 PGSC0003DMG400010550 PGSC0003DMG400010556 PGSC0003DMG400010578 PGSC0003DMG400010583 PGSC0003DMG400010609 PGSC0003DMG400010631 PGSC0003DMG400010641 PGSC0003DMG400010656 PGSC0003DMG400010663 PGSC0003DMG400010665 PGSC0003DMG400010683 PGSC0003DMG400010697 PGSC0003DMG400010698 PGSC0003DMG400010702 PGSC0003DMG400010704 PGSC0003DMG400010721 PGSC0003DMG400010725 PGSC0003DMG400010727
PGSC0003DMG400010728 PGSC0003DMG400010730 PGSC0003DMG400010736 PGSC0003DMG400010737 PGSC0003DMG400010740 PGSC0003DMG400010753 PGSC0003DMG400010762 PGSC0003DMG400010763 PGSC0003DMG400010764 PGSC0003DMG400010767 PGSC0003DMG400010768 PGSC0003DMG400010792 PGSC0003DMG400010798 PGSC0003DMG400010802 PGSC0003DMG400010806 PGSC0003DMG400010807 PGSC0003DMG400010815 PGSC0003DMG400010819 PGSC0003DMG400010827 PGSC0003DMG400010828 PGSC0003DMG400010834 PGSC0003DMG400010839 PGSC0003DMG400010847 PGSC0003DMG400010855 PGSC0003DMG400010858
PGSC0003DMG400010867 PGSC0003DMG400010879 PGSC0003DMG400010881 PGSC0003DMG400010913 PGSC0003DMG400010936 PGSC0003DMG400010949 PGSC0003DMG400010967 PGSC0003DMG400010989 PGSC0003DMG400010999 PGSC0003DMG400011003 PGSC0003DMG400011015 PGSC0003DMG400011018 PGSC0003DMG400011021 PGSC0003DMG400011023 PGSC0003DMG400011027 PGSC0003DMG400011031 PGSC0003DMG400011034 PGSC0003DMG400011037 PGSC0003DMG400011039 PGSC0003DMG400011041 PGSC0003DMG400011048 PGSC0003DMG400011051 PGSC0003DMG400011064 PGSC0003DMG400011069 PGSC0003DMG400011070
PGSC0003DMG400011071 PGSC0003DMG400011073 PGSC0003DMG400011084 PGSC0003DMG400011085 PGSC0003DMG400011086 PGSC0003DMG400011087 PGSC0003DMG400011088 PGSC0003DMG400011102 PGSC0003DMG400011103 PGSC0003DMG400011109 PGSC0003DMG400011125 PGSC0003DMG400011126 PGSC0003DMG400011133 PGSC0003DMG400011134 PGSC0003DMG400011147 PGSC0003DMG400011148 PGSC0003DMG400011154 PGSC0003DMG400011160 PGSC0003DMG400011166 PGSC0003DMG400011168 PGSC0003DMG400011171 PGSC0003DMG400011172 PGSC0003DMG400011177 PGSC0003DMG400011180 PGSC0003DMG400011182
PGSC0003DMG400011183 PGSC0003DMG400011184 PGSC0003DMG400011185 PGSC0003DMG400011193 PGSC0003DMG400011194 PGSC0003DMG400011196 PGSC0003DMG400011201 PGSC0003DMG400011203 PGSC0003DMG400011213 PGSC0003DMG400011216 PGSC0003DMG400011218 PGSC0003DMG400011222 PGSC0003DMG400011230 PGSC0003DMG400011241 PGSC0003DMG400011251 PGSC0003DMG400011255 PGSC0003DMG400011256 PGSC0003DMG400011257 PGSC0003DMG400011272 PGSC0003DMG400011288 PGSC0003DMG400011291 PGSC0003DMG400011299 PGSC0003DMG400011310 PGSC0003DMG400011312 PGSC0003DMG400011319
PGSC0003DMG400011341 PGSC0003DMG400011344 PGSC0003DMG400011353 PGSC0003DMG400011369 PGSC0003DMG400011380 PGSC0003DMG400011389 PGSC0003DMG400011391 PGSC0003DMG400011392 PGSC0003DMG400011398 PGSC0003DMG400011403 PGSC0003DMG400011408 PGSC0003DMG400011413 PGSC0003DMG400011416 PGSC0003DMG400011444 PGSC0003DMG400011446 PGSC0003DMG400011447 PGSC0003DMG400011455 PGSC0003DMG400011457 PGSC0003DMG400011458 PGSC0003DMG400011463 PGSC0003DMG400011476 PGSC0003DMG400011477 PGSC0003DMG400011480 PGSC0003DMG400011483 PGSC0003DMG400011494
PGSC0003DMG400011507 PGSC0003DMG400011510 PGSC0003DMG400011511 PGSC0003DMG400011519 PGSC0003DMG400011527 PGSC0003DMG400011528 PGSC0003DMG400011529 PGSC0003DMG400011531 PGSC0003DMG400011541 PGSC0003DMG400011551 PGSC0003DMG400011555 PGSC0003DMG400011563 PGSC0003DMG400011574 PGSC0003DMG400011580 PGSC0003DMG400011588 PGSC0003DMG400011596 PGSC0003DMG400011597 PGSC0003DMG400011598 PGSC0003DMG400011599 PGSC0003DMG400011600 PGSC0003DMG400011601 PGSC0003DMG400011606 PGSC0003DMG400011607 PGSC0003DMG400011608 PGSC0003DMG400011614
PGSC0003DMG400011615 PGSC0003DMG400011619 PGSC0003DMG400011620 PGSC0003DMG400011621 PGSC0003DMG400011624 PGSC0003DMG400011637 PGSC0003DMG400011639 PGSC0003DMG400011641 PGSC0003DMG400011645 PGSC0003DMG400011648 PGSC0003DMG400011654 PGSC0003DMG400011660 PGSC0003DMG400011666 PGSC0003DMG400011684 PGSC0003DMG400011691 PGSC0003DMG400011702 PGSC0003DMG400011706 PGSC0003DMG400011713 PGSC0003DMG400011719 PGSC0003DMG400011721 PGSC0003DMG400011725 PGSC0003DMG400011726 PGSC0003DMG400011733 PGSC0003DMG400011754 PGSC0003DMG400011755
PGSC0003DMG400011763 PGSC0003DMG400011767 PGSC0003DMG400011772 PGSC0003DMG400011775 PGSC0003DMG400011783 PGSC0003DMG400011785 PGSC0003DMG400011786 PGSC0003DMG400011789 PGSC0003DMG400011797 PGSC0003DMG400011805 PGSC0003DMG400011806 PGSC0003DMG400011816 PGSC0003DMG400011817 PGSC0003DMG400011821 PGSC0003DMG400011822 PGSC0003DMG400011823 PGSC0003DMG400011837 PGSC0003DMG400011846 PGSC0003DMG400011858 PGSC0003DMG400011859 PGSC0003DMG400011862 PGSC0003DMG400011863 PGSC0003DMG400011864 PGSC0003DMG400011903 PGSC0003DMG400011930
PGSC0003DMG400011933 PGSC0003DMG400011937 PGSC0003DMG400011938 PGSC0003DMG400011943 PGSC0003DMG400011961 PGSC0003DMG400011976 PGSC0003DMG400011980 PGSC0003DMG400011981 PGSC0003DMG400011995 PGSC0003DMG400011997 PGSC0003DMG400011999 PGSC0003DMG400012022 PGSC0003DMG400012038 PGSC0003DMG400012061 PGSC0003DMG400012064 PGSC0003DMG400012087 PGSC0003DMG400012098 PGSC0003DMG400012110 PGSC0003DMG400012115 PGSC0003DMG400012126 PGSC0003DMG400012132 PGSC0003DMG400012136 PGSC0003DMG400012140 PGSC0003DMG400012141 PGSC0003DMG400012142
PGSC0003DMG400012151 PGSC0003DMG400012154 PGSC0003DMG400012158 PGSC0003DMG400012160 PGSC0003DMG400012163 PGSC0003DMG400012166 PGSC0003DMG400012168 PGSC0003DMG400012169 PGSC0003DMG400012171 PGSC0003DMG400012174 PGSC0003DMG400012175 PGSC0003DMG400012181 PGSC0003DMG400012190 PGSC0003DMG400012194 PGSC0003DMG400012198 PGSC0003DMG400012199 PGSC0003DMG400012201 PGSC0003DMG400012208 PGSC0003DMG400012209 PGSC0003DMG400012217 PGSC0003DMG400012221 PGSC0003DMG400012224 PGSC0003DMG400012225 PGSC0003DMG400012231 PGSC0003DMG400012242
PGSC0003DMG400012246 PGSC0003DMG400012254 PGSC0003DMG400012258 PGSC0003DMG400012261 PGSC0003DMG400012262 PGSC0003DMG400012268 PGSC0003DMG400012273 PGSC0003DMG400012274 PGSC0003DMG400012277 PGSC0003DMG400012280 PGSC0003DMG400012288 PGSC0003DMG400012292 PGSC0003DMG400012305 PGSC0003DMG400012306 PGSC0003DMG400012319 PGSC0003DMG400012326 PGSC0003DMG400012328 PGSC0003DMG400012333 PGSC0003DMG400012336 PGSC0003DMG400012337 PGSC0003DMG400012345 PGSC0003DMG400012388 PGSC0003DMG400012396 PGSC0003DMG400012397 PGSC0003DMG400012409
PGSC0003DMG400012413 PGSC0003DMG400012414 PGSC0003DMG400012424 PGSC0003DMG400012427 PGSC0003DMG400012429 PGSC0003DMG400012437 PGSC0003DMG400012438 PGSC0003DMG400012445 PGSC0003DMG400012449 PGSC0003DMG400012450 PGSC0003DMG400012451 PGSC0003DMG400012454 PGSC0003DMG400012457 PGSC0003DMG400012481 PGSC0003DMG400012485 PGSC0003DMG400012486 PGSC0003DMG400012487 PGSC0003DMG400012492 PGSC0003DMG400012504 PGSC0003DMG400012512 PGSC0003DMG400012519 PGSC0003DMG400012523 PGSC0003DMG400012524 PGSC0003DMG400012526 PGSC0003DMG400012540
PGSC0003DMG400012571 PGSC0003DMG400012572 PGSC0003DMG400012577 PGSC0003DMG400012590 PGSC0003DMG400012593 PGSC0003DMG400012600 PGSC0003DMG400012601 PGSC0003DMG400012603 PGSC0003DMG400012611 PGSC0003DMG400012613 PGSC0003DMG400012621 PGSC0003DMG400012625 PGSC0003DMG400012629 PGSC0003DMG400012634 PGSC0003DMG400012635 PGSC0003DMG400012638 PGSC0003DMG400012646 PGSC0003DMG400012648 PGSC0003DMG400012652 PGSC0003DMG400012653 PGSC0003DMG400012663 PGSC0003DMG400012671 PGSC0003DMG400012672 PGSC0003DMG400012683 PGSC0003DMG400012697
PGSC0003DMG400012702 PGSC0003DMG400012703 PGSC0003DMG400012705 PGSC0003DMG400012720 PGSC0003DMG400012733 PGSC0003DMG400012740 PGSC0003DMG400012753 PGSC0003DMG400012756 PGSC0003DMG400012760 PGSC0003DMG400012763 PGSC0003DMG400012765 PGSC0003DMG400012767 PGSC0003DMG400012769 PGSC0003DMG400012774 PGSC0003DMG400012779 PGSC0003DMG400012781 PGSC0003DMG400012783 PGSC0003DMG400012794 PGSC0003DMG400012799 PGSC0003DMG400012802 PGSC0003DMG400012807 PGSC0003DMG400012809 PGSC0003DMG400012815 PGSC0003DMG400012819 PGSC0003DMG400012821
PGSC0003DMG400012822 PGSC0003DMG400012828 PGSC0003DMG400012830 PGSC0003DMG400012846 PGSC0003DMG400012851 PGSC0003DMG400012858 PGSC0003DMG400012868 PGSC0003DMG400012870 PGSC0003DMG400012878 PGSC0003DMG400012887 PGSC0003DMG400012892 PGSC0003DMG400012898 PGSC0003DMG400012899 PGSC0003DMG400012900 PGSC0003DMG400012901 PGSC0003DMG400012911 PGSC0003DMG400012915 PGSC0003DMG400012917 PGSC0003DMG400012950 PGSC0003DMG400012951 PGSC0003DMG400012952 PGSC0003DMG400012964 PGSC0003DMG400012967 PGSC0003DMG400012974 PGSC0003DMG400012975
PGSC0003DMG400012982 PGSC0003DMG400012986 PGSC0003DMG400012999 PGSC0003DMG400013001 PGSC0003DMG400013002 PGSC0003DMG400013036 PGSC0003DMG400013066 PGSC0003DMG400013067 PGSC0003DMG400013071 PGSC0003DMG400013076 PGSC0003DMG400013078 PGSC0003DMG400013089 PGSC0003DMG400013090 PGSC0003DMG400013091 PGSC0003DMG400013096 PGSC0003DMG400013099 PGSC0003DMG400013109 PGSC0003DMG400013126 PGSC0003DMG400013128 PGSC0003DMG400013134 PGSC0003DMG400013135 PGSC0003DMG400013137 PGSC0003DMG400013142 PGSC0003DMG400013143 PGSC0003DMG400013151
PGSC0003DMG400013154 PGSC0003DMG400013192 PGSC0003DMG400013197 PGSC0003DMG400013198 PGSC0003DMG400013235 PGSC0003DMG400013240 PGSC0003DMG400013251 PGSC0003DMG400013262 PGSC0003DMG400013265 PGSC0003DMG400013266 PGSC0003DMG400013272 PGSC0003DMG400013277 PGSC0003DMG400013280 PGSC0003DMG400013282 PGSC0003DMG400013293 PGSC0003DMG400013299 PGSC0003DMG400013302 PGSC0003DMG400013308 PGSC0003DMG400013314 PGSC0003DMG400013316 PGSC0003DMG400013317 PGSC0003DMG400013318 PGSC0003DMG400013320 PGSC0003DMG400013323 PGSC0003DMG400013324
PGSC0003DMG400013326 PGSC0003DMG400013327 PGSC0003DMG400013330 PGSC0003DMG400013331 PGSC0003DMG400013335 PGSC0003DMG400013337 PGSC0003DMG400013345 PGSC0003DMG400013378 PGSC0003DMG400013381 PGSC0003DMG400013382 PGSC0003DMG400013383 PGSC0003DMG400013387 PGSC0003DMG400013390 PGSC0003DMG400013402 PGSC0003DMG400013406 PGSC0003DMG400013408 PGSC0003DMG400013425 PGSC0003DMG400013430 PGSC0003DMG400013435 PGSC0003DMG400013437 PGSC0003DMG400013442 PGSC0003DMG400013450 PGSC0003DMG400013454 PGSC0003DMG400013455 PGSC0003DMG400013467
PGSC0003DMG400013468 PGSC0003DMG400013473 PGSC0003DMG400013475 PGSC0003DMG400013476 PGSC0003DMG400013477 PGSC0003DMG400013486 PGSC0003DMG400013489 PGSC0003DMG400013490 PGSC0003DMG400013494 PGSC0003DMG400013504 PGSC0003DMG400013506 PGSC0003DMG400013508 PGSC0003DMG400013512 PGSC0003DMG400013520 PGSC0003DMG400013524 PGSC0003DMG400013527 PGSC0003DMG400013536 PGSC0003DMG400013537 PGSC0003DMG400013547 PGSC0003DMG400013550 PGSC0003DMG400013562 PGSC0003DMG400013567 PGSC0003DMG400013568 PGSC0003DMG400013575 PGSC0003DMG400013576
PGSC0003DMG400013588 PGSC0003DMG400013589 PGSC0003DMG400013609 PGSC0003DMG400013616 PGSC0003DMG400013618 PGSC0003DMG400013624 PGSC0003DMG400013631 PGSC0003DMG400013638 PGSC0003DMG400013643 PGSC0003DMG400013644 PGSC0003DMG400013660 PGSC0003DMG400013661 PGSC0003DMG400013663 PGSC0003DMG400013670 PGSC0003DMG400013683 PGSC0003DMG400013686 PGSC0003DMG400013713 PGSC0003DMG400013715 PGSC0003DMG400013733 PGSC0003DMG400013735 PGSC0003DMG400013750 PGSC0003DMG400013754 PGSC0003DMG400013765 PGSC0003DMG400013771 PGSC0003DMG400013779
PGSC0003DMG400013787 PGSC0003DMG400013823 PGSC0003DMG400013824 PGSC0003DMG400013825 PGSC0003DMG400013827 PGSC0003DMG400013833 PGSC0003DMG400013834 PGSC0003DMG400013855 PGSC0003DMG400013858 PGSC0003DMG400013879 PGSC0003DMG400013883 PGSC0003DMG400013885 PGSC0003DMG400013886 PGSC0003DMG400013889 PGSC0003DMG400013895 PGSC0003DMG400013898 PGSC0003DMG400013899 PGSC0003DMG400013903 PGSC0003DMG400013917 PGSC0003DMG400013925 PGSC0003DMG400013928 PGSC0003DMG400013931 PGSC0003DMG400013945 PGSC0003DMG400013974 PGSC0003DMG400013980
PGSC0003DMG400014033 PGSC0003DMG400014039 PGSC0003DMG400014047 PGSC0003DMG400014051 PGSC0003DMG400014061 PGSC0003DMG400014062 PGSC0003DMG400014092 PGSC0003DMG400014100 PGSC0003DMG400014101 PGSC0003DMG400014120 PGSC0003DMG400014121 PGSC0003DMG400014124 PGSC0003DMG400014125 PGSC0003DMG400014131 PGSC0003DMG400014145 PGSC0003DMG400014148 PGSC0003DMG400014151 PGSC0003DMG400014153 PGSC0003DMG400014157 PGSC0003DMG400014159 PGSC0003DMG400014168 PGSC0003DMG400014169 PGSC0003DMG400014170 PGSC0003DMG400014174 PGSC0003DMG400014179
PGSC0003DMG400014182 PGSC0003DMG400014184 PGSC0003DMG400014185 PGSC0003DMG400014191 PGSC0003DMG400014193 PGSC0003DMG400014203 PGSC0003DMG400014204 PGSC0003DMG400014209 PGSC0003DMG400014210 PGSC0003DMG400014212 PGSC0003DMG400014213 PGSC0003DMG400014219 PGSC0003DMG400014228 PGSC0003DMG400014230 PGSC0003DMG400014233 PGSC0003DMG400014240 PGSC0003DMG400014246 PGSC0003DMG400014248 PGSC0003DMG400014257 PGSC0003DMG400014259 PGSC0003DMG400014261 PGSC0003DMG400014266 PGSC0003DMG400014267 PGSC0003DMG400014276 PGSC0003DMG400014284
PGSC0003DMG400014287 PGSC0003DMG400014297 PGSC0003DMG400014299 PGSC0003DMG400014302 PGSC0003DMG400014306 PGSC0003DMG400014309 PGSC0003DMG400014314 PGSC0003DMG400014315 PGSC0003DMG400014322 PGSC0003DMG400014323 PGSC0003DMG400014327 PGSC0003DMG400014338 PGSC0003DMG400014347 PGSC0003DMG400014358 PGSC0003DMG400014369 PGSC0003DMG400014383 PGSC0003DMG400014386 PGSC0003DMG400014389 PGSC0003DMG400014391 PGSC0003DMG400014392 PGSC0003DMG400014395 PGSC0003DMG400014399 PGSC0003DMG400014402 PGSC0003DMG400014408 PGSC0003DMG400014411
PGSC0003DMG400014412 PGSC0003DMG400014414 PGSC0003DMG400014419 PGSC0003DMG400014426 PGSC0003DMG400014428 PGSC0003DMG400014429 PGSC0003DMG400014430 PGSC0003DMG400014432 PGSC0003DMG400014444 PGSC0003DMG400014445 PGSC0003DMG400014452 PGSC0003DMG400014453 PGSC0003DMG400014458 PGSC0003DMG400014470 PGSC0003DMG400014472 PGSC0003DMG400014483 PGSC0003DMG400014499 PGSC0003DMG400014510 PGSC0003DMG400014513 PGSC0003DMG400014527 PGSC0003DMG400014541 PGSC0003DMG400014542 PGSC0003DMG400014544 PGSC0003DMG400014545 PGSC0003DMG400014547
PGSC0003DMG400014550 PGSC0003DMG400014552 PGSC0003DMG400014555 PGSC0003DMG400014556 PGSC0003DMG400014559 PGSC0003DMG400014573 PGSC0003DMG400014577 PGSC0003DMG400014578 PGSC0003DMG400014587 PGSC0003DMG400014590 PGSC0003DMG400014592 PGSC0003DMG400014595 PGSC0003DMG400014607 PGSC0003DMG400014616 PGSC0003DMG400014628 PGSC0003DMG400014630 PGSC0003DMG400014638 PGSC0003DMG400014644 PGSC0003DMG400014645 PGSC0003DMG400014651 PGSC0003DMG400014660 PGSC0003DMG400014662 PGSC0003DMG400014669 PGSC0003DMG400014673 PGSC0003DMG400014678
PGSC0003DMG400014679 PGSC0003DMG400014684 PGSC0003DMG400014690 PGSC0003DMG400014693 PGSC0003DMG400014699 PGSC0003DMG400014700 PGSC0003DMG400014707 PGSC0003DMG400014710 PGSC0003DMG400014713 PGSC0003DMG400014717 PGSC0003DMG400014725 PGSC0003DMG400014728 PGSC0003DMG400014730 PGSC0003DMG400014733 PGSC0003DMG400014737 PGSC0003DMG400014749 PGSC0003DMG400014757 PGSC0003DMG400014762 PGSC0003DMG400014766 PGSC0003DMG400014773 PGSC0003DMG400014776 PGSC0003DMG400014779 PGSC0003DMG400014786 PGSC0003DMG400014787 PGSC0003DMG400014792
PGSC0003DMG400014801 PGSC0003DMG400014802 PGSC0003DMG400014803 PGSC0003DMG400014808 PGSC0003DMG400014810 PGSC0003DMG400014811 PGSC0003DMG400014817 PGSC0003DMG400014818 PGSC0003DMG400014822 PGSC0003DMG400014823 PGSC0003DMG400014824 PGSC0003DMG400014827 PGSC0003DMG400014829 PGSC0003DMG400014835 PGSC0003DMG400014836 PGSC0003DMG400014839 PGSC0003DMG400014848 PGSC0003DMG400014849 PGSC0003DMG400014850 PGSC0003DMG400014855 PGSC0003DMG400014857 PGSC0003DMG400014858 PGSC0003DMG400014862 PGSC0003DMG400014869 PGSC0003DMG400014873
PGSC0003DMG400014875 PGSC0003DMG400014892 PGSC0003DMG400014914 PGSC0003DMG400014922 PGSC0003DMG400014936 PGSC0003DMG400014939 PGSC0003DMG400014943 PGSC0003DMG400014949 PGSC0003DMG400014977 PGSC0003DMG400014979 PGSC0003DMG400014989 PGSC0003DMG400014992 PGSC0003DMG400015006 PGSC0003DMG400015016 PGSC0003DMG400015017 PGSC0003DMG400015021 PGSC0003DMG400015030 PGSC0003DMG400015076 PGSC0003DMG400015096 PGSC0003DMG400015112 PGSC0003DMG400015115 PGSC0003DMG400015136 PGSC0003DMG400015154 PGSC0003DMG400015158 PGSC0003DMG400015164
